heme degradation I in Pylaiella littoralis
Subsystem of phaeogem Pylaiella littoralis, a genome-scale metabolic model of Pylaiella littoralis. It holds 6 reactions and 25 genes.

1. ORP33 proteins
   protoheme + 3 dioxygen + 3 a reduced [NADPH-hemoprotein reductase] + 2 H+ → carbon monoxide + 3 an oxidized [NADPH-hemoprotein reductase] + 3 H2O + (Z,Z)-biliverdin-IX α + Fe2+  (cytosol)
   Genes: P_littoralis_Contig17_86_2

2. Bilirubin:NAD+ oxidoreductase
   (Z,Z)-biliverdin-IX α + NAD(P)H + H+ → NAD(P)+ + (Z,Z)-bilirubin-IX α  (cytosol)
   Genes: P_littoralis_Contig117_19_3

3. RXN-19358
   UDP-α-D-glucuronate + (Z,Z)-bilirubin-IX α → UDP + C8-β-glucuronosyl-bilirubin-IX α  (cytosol)
   Genes: (P_littoralis_Contig34_16_2) or (P_littoralis_Contig499_45_6) or (P_littoralis_Contig54_101_1) or (P_littoralis_Contig660_4_1) or (P_littoralis_Contig374_48_6) or (P_littoralis_Contig472_8_2) or (P_littoralis_Contig406_45_1) or (P_littoralis_Contig424_17_7) or (P_littoralis_Contig25_146_1) or (P_littoralis_Contig199_48_1) or (P_littoralis_Contig667_29_1 and P_littoralis_Contig442_38_2 and P_littoralis_Contig782_1_1 and P_littoralis_Contig667_4_2 and P_littoralis_Contig33_161_1) or (P_littoralis_Contig23_154_4) or (P_littoralis_Contig492_33_9) or (P_littoralis_Contig667_29_1 and P_littoralis_Contig660_4_1 and P_littoralis_Contig442_38_2 and P_littoralis_Contig782_1_1 and P_littoralis_Contig667_4_2 and P_littoralis_Contig33_161_1) or (P_littoralis_Contig27_174_1) or (P_littoralis_Contig667_29_1 and P_littoralis_Contig660_4_1 and P_littoralis_Contig442_38_2 and P_littoralis_Contig34_16_2 and P_littoralis_Contig499_45_6 and P_littoralis_Contig782_1_1 and P_littoralis_Contig667_4_2 and P_littoralis_Contig33_161_1) or (P_littoralis_Contig266_78_2) or (P_littoralis_Contig17_199_1 and P_littoralis_Contig17_198_1) or (P_littoralis_Contig81_145_2) or (P_littoralis_Contig88_49_4)

4. RXN-19360
   UDP-α-D-glucuronate + C8-β-glucuronosyl-bilirubin-IX α → UDP + bis(β-glucosyluronate)bilirubin-IX α  (cytosol)
   Genes: (P_littoralis_Contig667_29_1 and P_littoralis_Contig442_38_2 and P_littoralis_Contig782_1_1 and P_littoralis_Contig667_4_2 and P_littoralis_Contig33_161_1) or (P_littoralis_Contig34_16_2) or (P_littoralis_Contig499_45_6) or (P_littoralis_Contig374_48_6) or (P_littoralis_Contig492_33_9) or (P_littoralis_Contig667_29_1 and P_littoralis_Contig660_4_1 and P_littoralis_Contig442_38_2 and P_littoralis_Contig782_1_1 and P_littoralis_Contig667_4_2 and P_littoralis_Contig33_161_1) or (P_littoralis_Contig27_174_1) or (P_littoralis_Contig23_154_4) or (P_littoralis_Contig660_4_1) or (P_littoralis_Contig266_78_2) or (P_littoralis_Contig81_145_2) or (P_littoralis_Contig406_45_1) or (P_littoralis_Contig88_49_4) or (P_littoralis_Contig472_8_2) or (P_littoralis_Contig54_101_1) or (P_littoralis_Contig424_17_7) or (P_littoralis_Contig25_146_1) or (P_littoralis_Contig199_48_1) or (P_littoralis_Contig667_29_1 and P_littoralis_Contig660_4_1 and P_littoralis_Contig442_38_2 and P_littoralis_Contig34_16_2 and P_littoralis_Contig499_45_6 and P_littoralis_Contig782_1_1 and P_littoralis_Contig667_4_2 and P_littoralis_Contig33_161_1) or (P_littoralis_Contig17_199_1 and P_littoralis_Contig17_198_1)

5. RXN-19359
   UDP-α-D-glucuronate + (Z,Z)-bilirubin-IX α → C12-β-glucuronosyl-bilirubin-IX α + UDP  (cytosol)
   Genes: (P_littoralis_Contig667_29_1 and P_littoralis_Contig442_38_2 and P_littoralis_Contig782_1_1 and P_littoralis_Contig667_4_2 and P_littoralis_Contig33_161_1) or (P_littoralis_Contig23_154_4) or (P_littoralis_Contig492_33_9) or (P_littoralis_Contig374_48_6) or (P_littoralis_Contig499_45_6) or (P_littoralis_Contig667_29_1 and P_littoralis_Contig660_4_1 and P_littoralis_Contig442_38_2 and P_littoralis_Contig782_1_1 and P_littoralis_Contig667_4_2 and P_littoralis_Contig33_161_1) or (P_littoralis_Contig424_17_7) or (P_littoralis_Contig472_8_2) or (P_littoralis_Contig27_174_1) or (P_littoralis_Contig34_16_2) or (P_littoralis_Contig660_4_1) or (P_littoralis_Contig667_29_1 and P_littoralis_Contig660_4_1 and P_littoralis_Contig442_38_2 and P_littoralis_Contig34_16_2 and P_littoralis_Contig499_45_6 and P_littoralis_Contig782_1_1 and P_littoralis_Contig667_4_2 and P_littoralis_Contig33_161_1) or (P_littoralis_Contig266_78_2) or (P_littoralis_Contig17_199_1 and P_littoralis_Contig17_198_1) or (P_littoralis_Contig81_145_2) or (P_littoralis_Contig406_45_1) or (P_littoralis_Contig88_49_4) or (P_littoralis_Contig54_101_1) or (P_littoralis_Contig25_146_1) or (P_littoralis_Contig199_48_1)

6. RXN-19361
   UDP-α-D-glucuronate + C12-β-glucuronosyl-bilirubin-IX α → UDP + bis(β-glucosyluronate)bilirubin-IX α  (cytosol)
   Genes: (P_littoralis_Contig667_29_1 and P_littoralis_Contig660_4_1 and P_littoralis_Contig442_38_2 and P_littoralis_Contig34_16_2 and P_littoralis_Contig499_45_6 and P_littoralis_Contig782_1_1 and P_littoralis_Contig667_4_2 and P_littoralis_Contig33_161_1) or (P_littoralis_Contig27_174_1) or (P_littoralis_Contig472_8_2) or (P_littoralis_Contig23_154_4) or (P_littoralis_Contig667_29_1 and P_littoralis_Contig660_4_1 and P_littoralis_Contig442_38_2 and P_littoralis_Contig782_1_1 and P_littoralis_Contig667_4_2 and P_littoralis_Contig33_161_1) or (P_littoralis_Contig374_48_6) or (P_littoralis_Contig266_78_2) or (P_littoralis_Contig492_33_9) or (P_littoralis_Contig34_16_2) or (P_littoralis_Contig660_4_1) or (P_littoralis_Contig499_45_6) or (P_littoralis_Contig17_199_1 and P_littoralis_Contig17_198_1) or (P_littoralis_Contig667_29_1 and P_littoralis_Contig442_38_2 and P_littoralis_Contig782_1_1 and P_littoralis_Contig667_4_2 and P_littoralis_Contig33_161_1) or (P_littoralis_Contig81_145_2) or (P_littoralis_Contig406_45_1) or (P_littoralis_Contig88_49_4) or (P_littoralis_Contig54_101_1) or (P_littoralis_Contig424_17_7) or (P_littoralis_Contig25_146_1) or (P_littoralis_Contig199_48_1)